Organism: Candidatus Hamiltonella defensa Bemisia tabaci MEAM1, genome GCF_002285855.1 (Gammaproteobacteria); 14 of 15 orthologous groups of one pathway present.

- NuoB, NADH:ubiquinone oxidoreductase 20 kD subunit (chain B) or related Fe-S oxidoreductase (COG0377; EC 7.1.1.2): BA171_RS07000 (WP_016857065.1, 225 aa)
  a ubiquinone + NADH + 5 H(+)(in) = a ubiquinol + NAD(+) + 4 H(+)(out)
- NuoD, NADH:ubiquinone oxidoreductase 49 kD subunit (chain D) (COG0649; EC 7.1.1.2): BA171_RS07005 (WP_016857066.1, 599 aa)
  a ubiquinone + NADH + 5 H(+)(in) = a ubiquinol + NAD(+) + 4 H(+)(out)
- NuoK, NADH:ubiquinone oxidoreductase subunit 11 or 4L (chain K) (COG0713; EC 7.1.1.2): BA171_RS02945 (WP_029589116.1, 100 aa)
  a ubiquinone + NADH + 5 H(+)(in) = a ubiquinol + NAD(+) + 4 H(+)(out)
- NuoA, NADH:ubiquinone oxidoreductase subunit 3 (chain A) (COG0838; EC 7.1.1.2): BA171_RS06995 (WP_046493524.1, 150 aa)
  a ubiquinone + NADH + 5 H(+)(in) = a ubiquinol + NAD(+) + 4 H(+)(out)
- NuoJ, NADH:ubiquinone oxidoreductase subunit 6 (chain J) (COG0839; EC 7.1.1.2): BA171_RS02950 (WP_046493005.1, 188 aa)
  a ubiquinone + NADH + 5 H(+)(in) = a ubiquinol + NAD(+) + 4 H(+)(out)
- NuoC, NADH:ubiquinone oxidoreductase 27 kD subunit (chain C) (COG0852; EC 7.1.1.2): BA171_RS07005 (WP_016857066.1, 599 aa)
  a ubiquinone + NADH + 5 H(+)(in) = a ubiquinol + NAD(+) + 4 H(+)(out)
- NuoH, NADH:ubiquinone oxidoreductase subunit 1 (chain H) (COG1005; EC 7.1.1.2): BA171_RS02960 (WP_046493006.1, 317 aa)
  a ubiquinone + NADH + 5 H(+)(in) = a ubiquinol + NAD(+) + 4 H(+)(out)
- NuoN, NADH:ubiquinone oxidoreductase subunit 2 (chain N) (COG1007; EC 7.1.1.2): BA171_RS05215 (WP_046493595.1, 497 aa)
  a ubiquinone + NADH + 5 H(+)(in) = a ubiquinol + NAD(+) + 4 H(+)(out)
- NuoM, NADH:ubiquinone oxidoreductase subunit 4 (chain M) (COG1008; EC 7.1.1.2): BA171_RS02935 (WP_046493000.1, 500 aa)
  a ubiquinone + NADH + 5 H(+)(in) = a ubiquinol + NAD(+) + 4 H(+)(out)
- NuoL, Membrane H+-translocase/NADH:ubiquinone oxidoreductase subunit 5 (chain L)/Multisubunit Na+/H+ antiporter, MnhA subunit (COG1009; EC 7.1.1.2): BA171_RS02940 (WP_046493001.1, 633 aa)
  a ubiquinone + NADH + 5 H(+)(in) = a ubiquinol + NAD(+) + 4 H(+)(out)
- NuoG, NADH dehydrogenase/NADH:ubiquinone oxidoreductase 75 kD subunit (chain G) (COG1034; EC 7.1.1.2): BA171_RS02965 (WP_046493003.1, 910 aa)
  a ubiquinone + NADH + 5 H(+)(in) = a ubiquinol + NAD(+) + 4 H(+)(out)
- NuoI, Formate hydrogenlyase subunit 6/NADH:ubiquinone oxidoreductase 23 kD subunit (chain I) (COG1143; EC 7.1.1.2): BA171_RS02955 (WP_046493002.1, 180 aa)
  a ubiquinone + NADH + 5 H(+)(in) = a ubiquinol + NAD(+) + 4 H(+)(out)
- NuoF, NADH:ubiquinone oxidoreductase, NADH-binding 51 kD subunit (chain F) (COG1894; EC 7.1.1.2): BA171_RS07015 (WP_016857067.1, 472 aa)
  a ubiquinone + NADH + 5 H(+)(in) = a ubiquinol + NAD(+) + 4 H(+)(out)
- NuoE, NADH:ubiquinone oxidoreductase 24 kD subunit (chain E) (COG1905; EC 7.1.1.2): BA171_RS07010 (WP_086935026.1, 160 aa)
  a ubiquinone + NADH + 5 H(+)(in) = a ubiquinol + NAD(+) + 4 H(+)(out)
Not found in this genome: NDUFA12 (COG3761)

Pathway or system: NADH dehydrogenase.
